Pathway: Integrated stress response (ISR) signaling pathway - Elaeis guineensis (African oil palm)
KEGG pathway egu04156
Organism: Elaeis guineensis (African oil palm) (Eukaryotes > Plants > Monocots > Palm family)
Projected from a reference pathway through KEGG orthologs, so not all of it need apply to this organism.
Class: Cellular Processes > Cell growth and death

## Genes
* 105042857: luminal-binding protein 4 [K09490; EC 5.6.1.10]
* 105054898: luminal-binding protein 4 [K09490; EC 5.6.1.10]
* 105054916: luminal-binding protein 5-like [K09490; EC 5.6.1.10]
* 105038626: eIF-2-alpha kinase GCN2 isoform X1 [K16196; EC 2.7.11.1]
* 105035200: autophagy-related protein 8C-like isoform X1 [K08341]
* 105043620: autophagy-related protein 8f [K08341]
* 105046821: autophagy-related protein 8C-like [K08341]
* 105051198: autophagy-related protein 8C [K08341]
* 105054988: autophagy-related protein 8f [K08341]
* 105036582: heat shock protein 81-1 [K04079]
* 105038974: heat shock protein 81-1 [K04079]
* 105038975: heat shock protein 81-1-like [K04079]
* 105050014: heat shock protein 81-1 [K04079]
* 105054741: heat shock protein 83 [K04079]
* 105054742: heat shock protein 83 [K04079]
* 105059479: heat shock protein 83 [K04079]
* 140851021: heat shock protein 81-1 [K04079]
* 105042099: mitochondrial metalloendopeptidase OMA1 isoform X1 [K23010; EC 3.4.24.-]
* 105039934: LOW QUALITY PROTEIN: lon protease homolog, mitochondrial [K08675; EC 3.4.21.53]
* 105040855: eukaryotic translation initiation factor 2 subunit alpha homolog isoform X2 [K03237]
* 105042128: eukaryotic translation initiation factor 2 subunit alpha homolog [K03237]
* 105047359: eukaryotic translation initiation factor 2 subunit alpha homolog isoform X1 [K03237]
* 105044845: eukaryotic translation initiation factor 2 subunit beta isoform X1 [K03238]
* 105046005: eukaryotic translation initiation factor 2 subunit beta [K03238]
* 105057219: eukaryotic translation initiation factor 2 subunit beta isoform X1 [K03238]
* 105038605: eukaryotic translation initiation factor 2 subunit gamma [K03242]
* 105058587: uncharacterized protein isoform X2 [K03239]
* 105058611: uncharacterized protein isoform X1 [K03754]
* 105034452: uncharacterized protein isoform X1 [K03241]
* 105034727: uncharacterized protein isoform X1 [K03680]
* 105059574: LOW QUALITY PROTEIN: uncharacterized protein [K03680]
* 105055727: uncharacterized protein isoform X1 [K03240]
* trnM-CAU (12079398): tRNA-Met [K14230]
* trnM-CAU (12079432): tRNA-Met [K14230]
* trnfM-CAU (12079464): tRNA-Met [K14230]
* trnM-CAU (12079504): tRNA-Met [K14230]
* 105031975: serine/threonine-protein phosphatase PP1 isozyme 3 [K06269; EC 3.1.3.16]
* 105032615: serine/threonine-protein phosphatase PP1 isoform X1 [K06269; EC 3.1.3.16]
* 105039861: serine/threonine-protein phosphatase PP1 [K06269; EC 3.1.3.16]
* 105040786: serine/threonine-protein phosphatase PP1 [K06269; EC 3.1.3.16]
* 105042039: serine/threonine-protein phosphatase PP1 [K06269; EC 3.1.3.16]
* 105046347: serine/threonine-protein phosphatase PP1 [K06269; EC 3.1.3.16]
* 105047515: serine/threonine-protein phosphatase PP1 [K06269; EC 3.1.3.16]
* 105052535: serine/threonine-protein phosphatase PP1 [K06269; EC 3.1.3.16]
* 105053067: serine/threonine-protein phosphatase PP1-like [K06269; EC 3.1.3.16]
* 105055582: serine/threonine-protein phosphatase PP1 isoform X1 [K06269; EC 3.1.3.16]
* 105059102: serine/threonine-protein phosphatase PP1 [K06269; EC 3.1.3.16]
* 140858418: serine/threonine-protein phosphatase PP1-like isoform X1 [K06269; EC 3.1.3.16]
* 105043482: LOW QUALITY PROTEIN: heat shock 70 kDa protein, mitochondrial [K04043]
* 105049381: heat shock 70 kDa protein, mitochondrial [K04043]
* 105052861: heat shock 70 kDa protein, mitochondrial [K04043]
* 105054078: heat shock 70 kDa protein, mitochondrial [K04043]
* 105032887: ruBisCO large subunit-binding protein subunit beta, chloroplastic isoform X1 [K04077; EC 5.6.1.7]
* 105035532: ruBisCO large subunit-binding protein subunit beta, chloroplastic [K04077; EC 5.6.1.7]
* 105042992: ruBisCO large subunit-binding protein subunit alpha isoform X1 [K04077; EC 5.6.1.7]
* 105043987: ruBisCO large subunit-binding protein subunit beta, chloroplastic isoform X3 [K04077; EC 5.6.1.7]
* 105049206: ruBisCO large subunit-binding protein subunit alpha isoform X1 [K04077; EC 5.6.1.7]
* 105053654: LOW QUALITY PROTEIN: chaperonin CPN60-2, mitochondrial [K04077; EC 5.6.1.7]
* 105055575: ruBisCO large subunit-binding protein subunit alpha [K04077; EC 5.6.1.7]
* 105059108: ruBisCO large subunit-binding protein subunit alpha isoform X1 [K04077; EC 5.6.1.7]
* 105060637: ruBisCO large subunit-binding protein subunit beta, chloroplastic [K04077; EC 5.6.1.7]
* 140850838: ruBisCO large subunit-binding protein subunit beta, chloroplastic isoform X1 [K04077; EC 5.6.1.7]
* 140857739: chaperonin 60 subunit beta 4, chloroplastic-like [K04077; EC 5.6.1.7]
* 105056261: serine/threonine-protein kinase TOR isoform X1 [K07203; EC 2.7.11.1]
* 105045931: regulatory-associated protein of TOR 1 isoform X1 [K07204]
* 105052260: regulatory-associated protein of TOR 1 [K07204]
* 105042446: target of rapamycin complex subunit LST8 [K08266]
* 105038727: LOW QUALITY PROTEIN: uncharacterized protein [K11137]
* 105053825: uncharacterized protein isoform X1 [K20403]
